Organism: Cardamine hirsuta
Source: MapMan bin assignment (PLAZA 5.0)

Genes assigned to this bin (1):
- CARHR012700

MapMan bin: Protein homeostasis > proteolysis > serine-type peptidase activities > mitochondrion Clp-type protease complex > proteolytic component ClpP2
Identifier: 19.4.2.8.1
Parent bin: Protein homeostasis > proteolysis > serine-type peptidase activities > mitochondrion Clp-type protease complex
